Pathway: Polyketide sugar unit biosynthesis - Rhodobacteraceae bacterium SC52
KEGG pathway faq00523
Organism: Rhodobacteraceae bacterium SC52 (Prokaryotes > Bacteria > Alphaproteobacteria > unclassified Paracoccaceae)
Projected from a reference pathway through KEGG orthologs, so not all of it need apply to this organism.
Only part of this genome's gene assignments is listed here.
Class: Metabolism > Metabolism of terpenoids and polyketides

dTDP-L-Rha biosynthesis, Glc-1P => dTDP-L-Rha (module M00793, complete in this genome)
(1) D-Glucose 1-phosphate => dTDP-glucose. dTTP + D-Glucose 1-phosphate <=> Diphosphate + dTDP-glucose (R02328, EC 2.7.7.24). Catalysed by glucose-1-phosphate thymidylyltransferase: rfbA (G5B39_04100).
(2) dTDP-glucose => dTDP-4-oxo-6-deoxy-D-glucose. dTDP-glucose <=> dTDP-4-oxo-6-deoxy-D-glucose + H2O (R06513, EC 4.2.1.46). Catalysed by dTDP-glucose 4,6-dehydratase: rfbB (G5B39_04110).
(3) dTDP-4-oxo-6-deoxy-D-glucose <=> dTDP-4-dehydro-beta-L-rhamnose (R06514, EC 5.1.3.13). Catalysed by dTDP-4-dehydrorhamnose 3,5-epimerase: rfbC (G5B39_04115), G5B39_16615.
(4) dTDP-4-dehydro-beta-L-rhamnose => dTDP-L-rhamnose. dTDP-L-rhamnose + NADP+ <=> dTDP-4-dehydro-beta-L-rhamnose + NADPH + H+ (R02777, EC 1.1.1.133). Catalysed by dTDP-4-dehydrorhamnose reductase: rfbD (G5B39_04105).

Modules complete in this genome
dTDP-L-Rha biosynthesis, Glc-1P => dTDP-L-Rha (M00793)
